Pathway: Peptidoglycan biosynthesis - Campylobacter sp. RM16704
KEGG pathway camr00550
Organism: Campylobacter sp. RM16704 (Prokaryotes > Bacteria > Campylobacterota > Campylobacter)
The steps and any description are KEGG's general ones. This genome's genes are matched to them by orthology.
Class: Metabolism > Glycan biosynthesis and metabolism

## Reactions
* UDP-N-acetyl-alpha-D-glucosamine => UDP-N-acetyl-3-(1-carboxyvinyl)-D-glucosamine. Phosphoenolpyruvate + UDP-N-acetyl-alpha-D-glucosamine <=> UDP-N-acetyl-3-(1-carboxyvinyl)-D-glucosamine + Orthophosphate (R00660, EC 2.5.1.7). Catalysed by UDP-N-acetylglucosamine 1-carboxyvinyltransferase: murA (CAQ16704_0807).
* UDP-N-acetyl-3-(1-carboxyvinyl)-D-glucosamine => UDP-N-acetylmuramate. UDP-N-acetylmuramate + NAD+ <=> UDP-N-acetyl-3-(1-carboxyvinyl)-D-glucosamine + NADH + H+ (R03191, EC 1.3.1.98). Catalysed by UDP-N-acetylmuramate dehydrogenase: murB (CAQ16704_0154).
* UDP-N-acetylmuramate => UDP-N-acetylmuramoyl-L-alanine. ATP + UDP-N-acetylmuramate + L-Alanine <=> ADP + Orthophosphate + UDP-N-acetylmuramoyl-L-alanine (R03193, EC 6.3.2.8). Catalysed by UDP-N-acetylmuramate--alanine ligase: murC (CAQ16704_1149).
* UDP-N-acetylmuramoyl-L-alanine => UDP-N-acetylmuramoyl-L-alanyl-D-glutamate. ATP + UDP-N-acetylmuramoyl-L-alanine + D-Glutamate <=> ADP + Orthophosphate + UDP-N-acetylmuramoyl-L-alanyl-D-glutamate (R02783, EC 6.3.2.9). Catalysed by UDP-N-acetylmuramoylalanine--D-glutamate ligase: murD (CAQ16704_0277).
* UDP-N-acetylmuramoyl-L-alanyl-gamma-D-glutamyl-L-lysine + D-Alanyl-D-alanine => UDPMurNAc(oyl-L-Ala-D-gamma-Glu-L-Lys-D-Ala-D-Ala). ATP + UDP-N-acetylmuramoyl-L-alanyl-gamma-D-glutamyl-L-lysine + D-Alanyl-D-alanine <=> ADP + Orthophosphate + UDPMurNAc(oyl-L-Ala-D-gamma-Glu-L-Lys-D-Ala-D-Ala) (R04573, EC 6.3.2.10). Catalysed by UDP-N-acetylmuramoyl-tripeptide--D-alanyl-D-alanine ligase: murF (CAQ16704_0673).
* UDPMurNAc(oyl-L-Ala-D-gamma-Glu-L-Lys-D-Ala-D-Ala) + di-trans,poly-cis-Undecaprenyl phosphate => MurAc(oyl-L-Ala-D-gamma-Glu-L-Lys-D-Ala-D-Ala)-diphospho-undecaprenol. UDPMurNAc(oyl-L-Ala-D-gamma-Glu-L-Lys-D-Ala-D-Ala) + di-trans,poly-cis-Undecaprenyl phosphate <=> UMP + MurAc(oyl-L-Ala-D-gamma-Glu-L-Lys-D-Ala-D-Ala)-diphospho-undecaprenol (R05629, EC 2.7.8.13). Catalysed by phospho-N-acetylmuramoyl-pentapeptide-transferase: mraY (CAQ16704_0278).
* MurAc(oyl-L-Ala-D-gamma-Glu-L-Lys-D-Ala-D-Ala)-diphospho-undecaprenol => Undecaprenyl-diphospho-N-acetylmuramoyl-(N-acetylglucosamine)-L-alanyl-gamma-D-glutamyl-L-lysyl-D-alanyl-D-alanine. MurAc(oyl-L-Ala-D-gamma-Glu-L-Lys-D-Ala-D-Ala)-diphospho-undecaprenol + UDP-N-acetyl-alpha-D-glucosamine <=> Undecaprenyl-diphospho-N-acetylmuramoyl-(N-acetylglucosamine)-L-alanyl-gamma-D-glutamyl-L-lysyl-D-alanyl-D-alanine + UDP (R05662, EC 2.4.1.227). Catalysed by UDP-N-acetylglucosamine--N-acetylmuramyl-(pentapeptide) pyrophosphoryl-undecaprenol N-acetylglucosamine transferase: murG (CAQ16704_0791).
* UDP-N-acetylmuramoyl-L-alanyl-D-glutamate => UDP-N-acetylmuramoyl-L-alanyl-gamma-D-glutamyl-meso-2,6-diaminopimelate. ATP + UDP-N-acetylmuramoyl-L-alanyl-D-glutamate + meso-2,6-Diaminoheptanedioate <=> ADP + Orthophosphate + UDP-N-acetylmuramoyl-L-alanyl-gamma-D-glutamyl-meso-2,6-diaminopimelate (R02788, EC 6.3.2.13). Catalysed by UDP-N-acetylmuramoyl-L-alanyl-D-glutamate--2,6-diaminopimelate ligase: murE (CAQ16704_0112).
* UDP-N-acetylmuramoyl-L-alanyl-gamma-D-glutamyl-meso-2,6-diaminopimelate + D-Alanyl-D-alanine => UDP-N-acetylmuramoyl-L-alanyl-D-glutamyl-6-carboxy-L-lysyl-D-alanyl-D-alanine. ATP + UDP-N-acetylmuramoyl-L-alanyl-gamma-D-glutamyl-meso-2,6-diaminopimelate + D-Alanyl-D-alanine <=> ADP + Orthophosphate + UDP-N-acetylmuramoyl-L-alanyl-D-glutamyl-6-carboxy-L-lysyl-D-alanyl-D-alanine (R04617, EC 6.3.2.10). Catalysed by UDP-N-acetylmuramoyl-tripeptide--D-alanyl-D-alanine ligase: murF.
* UDP-N-acetylmuramoyl-L-alanyl-D-glutamyl-6-carboxy-L-lysyl-D-alanyl-D-alanine + di-trans,poly-cis-Undecaprenyl phosphate => Undecaprenyl-diphospho-N-acetylmuramoyl-L-alanyl-D-glutamyl-meso-2,6-diaminopimeloyl-D-alanyl-D-alanine. UDP-N-acetylmuramoyl-L-alanyl-D-glutamyl-6-carboxy-L-lysyl-D-alanyl-D-alanine + di-trans,poly-cis-Undecaprenyl phosphate <=> UMP + Undecaprenyl-diphospho-N-acetylmuramoyl-L-alanyl-D-glutamyl-meso-2,6-diaminopimeloyl-D-alanyl-D-alanine (R05630, EC 2.7.8.13). Catalysed by phospho-N-acetylmuramoyl-pentapeptide-transferase: mraY.
* Undecaprenyl-diphospho-N-acetylmuramoyl-L-alanyl-D-glutamyl-meso-2,6-diaminopimeloyl-D-alanyl-D-alanine => Undecaprenyl-diphospho-N-acetylmuramoyl-(N-acetylglucosamine)-L-alanyl-D-glutamyl-meso-2,6-diaminopimeloyl-D-alanyl-D-alanine. Undecaprenyl-diphospho-N-acetylmuramoyl-L-alanyl-D-glutamyl-meso-2,6-diaminopimeloyl-D-alanyl-D-alanine + UDP-N-acetyl-alpha-D-glucosamine <=> Undecaprenyl-diphospho-N-acetylmuramoyl-(N-acetylglucosamine)-L-alanyl-D-glutamyl-meso-2,6-diaminopimeloyl-D-alanyl-D-alanine + UDP (R05032, EC 2.4.1.227). Catalysed by UDP-N-acetylglucosamine--N-acetylmuramyl-(pentapeptide) pyrophosphoryl-undecaprenol N-acetylglucosamine transferase: murG.
* UDP-N-acetyl-3-(1-carboxyvinyl)-D-glucosamine => UDP-N-acetylmuramate. UDP-N-acetylmuramate + NADP+ <=> UDP-N-acetyl-3-(1-carboxyvinyl)-D-glucosamine + NADPH + H+ (R03192, EC 1.3.1.98). Catalysed by UDP-N-acetylmuramate dehydrogenase: murB.
* D-Alanine <=> D-Alanyl-D-alanine. ATP + 2 D-Alanine <=> ADP + Orthophosphate + D-Alanyl-D-alanine (R01150, EC 6.3.2.4). Catalysed by D-alanine-D-alanine ligase: ddlA (CAQ16704_0670).
* trans,trans-Farnesyl diphosphate => di-trans,poly-cis-Undecaprenyl diphosphate. trans,trans-Farnesyl diphosphate + 8 Isopentenyl diphosphate <=> di-trans,poly-cis-Undecaprenyl diphosphate + 8 Diphosphate (R06447, EC 2.5.1.31). Catalysed by undecaprenyl diphosphate synthase: uppS (CAQ16704_0965).
* di-trans,poly-cis-Undecaprenyl diphosphate => di-trans,poly-cis-Undecaprenyl phosphate. di-trans,poly-cis-Undecaprenyl diphosphate + H2O <=> di-trans,poly-cis-Undecaprenyl phosphate + Orthophosphate (R05627, EC 3.6.1.27). Catalysed by undecaprenyl-diphosphatase: uppP (CAQ16704_0027).

## Other genes on the map
* pbpA (CAQ16704_1063): penicillin-binding protein 1A [K05366; EC 2.4.99.28, 3.4.16.4]
* pbpB (CAQ16704_1502): penicillin-binding protein 1C [K05367; EC 2.4.99.28]
* pbpC (CAQ16704_0697): penicillin-binding protein 2 [K05515; EC 3.4.16.4]
* ftsI (CAQ16704_1055): cell division protein FtsI/penicillin-binding protein [K03587; EC 3.4.16.4]
